KDO(2)-lipid A biosynthesis in Vibrio algicola

Class: Glycolipid biosynthesis. Proteins placed by automatic annotation (unreviewed entries).

Sub-pathway: KDO(2)-lipid A from CMP-3-deoxy-D-manno-octulosonate and lipid IV(A)
Step 3 of 4: Kdo2-lipid IVA acyltransferase (EC 2.3.1.241). Genes: lpxL (GFB47_01150, A0A5Q0TBG8)
  an alpha-Kdo-(2->4)-alpha-Kdo-(2->6)-lipid IVA + a fatty acyl-[ACP] = an alpha-Kdo-(2->4)-alpha-Kdo-(2->6)-(acyl)-lipid IVA + holo-[ACP] [RHEA:69396]
Step 4 of 4: acyl-Kdo2-lipid IVA acyltransferase (EC 2.3.1.243). Genes: lpxM (GFB47_07575, A0A5Q0TH92)
  an alpha-Kdo-(2->4)-alpha-Kdo-(2->6)-(acyl)-lipid IVA + a fatty acyl-[ACP] = an alpha-Kdo-(2->4)-alpha-Kdo-(2->6)-lipid A + holo-[ACP] [RHEA:69400]

Not placed at a step:
Other members. Genes: acpP (GFB47_07165, A0A5Q0TET4)
